Coenzyme A biosynthesis in Sphingomonas pseudosanguinis

Class: Cofactor biosynthesis. Proteins placed by automatic annotation (unreviewed entries).

Sub-pathway: CoA from (R)-pantothenate
Step 1 of 5: pantothenate kinase (EC 2.7.1.33). Genes: coaX (GGR48_001602, A0A7W6F2V7)
  (R)-pantothenate + ATP = (R)-4'-phosphopantothenate + ADP + H(+) [RHEA:16373]
Step 3 of 5: phosphopantothenoylcysteine decarboxylase (EC 4.1.1.36); phosphopantothenate--cysteine ligase (CTP) (EC 6.3.2.5). Genes: coaBC (GGR48_001253, A0A7W6F2E2)
  N-[(R)-4-phosphopantothenoyl]-L-cysteine + H(+) = (R)-4'-phosphopantetheine + CO2 [RHEA:16793]
  (R)-4'-phosphopantothenate + L-cysteine + CTP = N-[(R)-4-phosphopantothenoyl]-L-cysteine + CMP + diphosphate + H(+) [RHEA:19397]
Step 4 of 5: pantetheine-phosphate adenylyltransferase (EC 2.7.7.3). Genes: coaD (GGR48_000655, A0A7W6A6U3)
  (R)-4'-phosphopantetheine + ATP + H(+) = 3'-dephospho-CoA + diphosphate [RHEA:19801]
Step 5 of 5: dephospho-CoA kinase (EC 2.7.1.24). Genes: coaE (GGR48_001849, A0A7W6A911)
  3'-dephospho-CoA + ATP = ADP + CoA + H(+) [RHEA:18245]
